A KEGG organism pathway
Organism: Hyaena hyaena (striped hyena) (Eukaryotes > Animals > Mammals > Carnivora)
The steps and any description are KEGG's general ones. This genome's genes are matched to them by orthology.

[Reaction sequence 1 (genes listed for only part of it)]
1. 5-Phospho-alpha-D-ribose 1-diphosphate + L-Glutamine => 5-Phosphoribosylamine. 5-Phosphoribosylamine + Diphosphate + L-Glutamate <=> L-Glutamine + 5-Phospho-alpha-D-ribose 1-diphosphate + H2O (R01072, EC 2.4.2.14). Catalysed by amidophosphoribosyltransferase: PPAT (120243045).
2. 5-Phosphoribosylamine => 5'-Phosphoribosylglycinamide. ATP + 5-Phosphoribosylamine + Glycine <=> ADP + Orthophosphate + 5'-Phosphoribosylglycinamide (R04144, EC 6.3.4.13). Catalysed by phosphoribosylamine--glycine ligase / phosphoribosylglycinamide formyltransferase / phosphoribosylformylglycinamidine cyclo-ligase: GART (120229609).
3. 5'-Phosphoribosylglycinamide => 5'-Phosphoribosyl-N-formylglycinamide. 10-Formyltetrahydrofolate + 5'-Phosphoribosylglycinamide <=> Tetrahydrofolate + 5'-Phosphoribosyl-N-formylglycinamide (R04325, EC 2.1.2.2). Catalysed by phosphoribosylamine--glycine ligase / phosphoribosylglycinamide formyltransferase / phosphoribosylformylglycinamidine cyclo-ligase: GART.
4. 5'-Phosphoribosyl-N-formylglycinamide => 2-(Formamido)-N1-(5'-phosphoribosyl)acetamidine. ATP + 5'-Phosphoribosyl-N-formylglycinamide + L-Glutamine + H2O <=> ADP + Orthophosphate + 2-(Formamido)-N1-(5'-phosphoribosyl)acetamidine + L-Glutamate (R04463, EC 6.3.5.3). Catalysed by phosphoribosylformylglycinamidine synthase: PFAS (120231409).
5. 2-(Formamido)-N1-(5'-phosphoribosyl)acetamidine => Aminoimidazole ribotide. ATP + 2-(Formamido)-N1-(5'-phosphoribosyl)acetamidine <=> ADP + Orthophosphate + Aminoimidazole ribotide (R04208, EC 6.3.3.1). Catalysed by phosphoribosylamine--glycine ligase / phosphoribosylglycinamide formyltransferase / phosphoribosylformylglycinamidine cyclo-ligase: GART.
6. Aminoimidazole ribotide => 5-Carboxyamino-1-(5-phospho-D-ribosyl)imidazole. Reaction R07404. No gene is listed for this step.
7. 5-Carboxyamino-1-(5-phospho-D-ribosyl)imidazole <=> 1-(5-Phospho-D-ribosyl)-5-amino-4-imidazolecarboxylate. Reaction R07405. No gene is listed for this step.
- Alternative to steps 6-7: Aminoimidazole ribotide <=> 1-(5-Phospho-D-ribosyl)-5-amino-4-imidazolecarboxylate. 1-(5-Phospho-D-ribosyl)-5-amino-4-imidazolecarboxylate <=> Aminoimidazole ribotide + CO2 (R04209, EC 4.1.1.21). Catalysed by phosphoribosylaminoimidazole carboxylase / phosphoribosylaminoimidazole-succinocarboxamide synthase: PAICS (120243038).
8. 1-(5-Phospho-D-ribosyl)-5-amino-4-imidazolecarboxylate <=> 1-(5'-Phosphoribosyl)-5-amino-4-(N-succinocarboxamide)-imidazole. ATP + 1-(5-Phospho-D-ribosyl)-5-amino-4-imidazolecarboxylate + L-Aspartate <=> ADP + Orthophosphate + 1-(5'-Phosphoribosyl)-5-amino-4-(N-succinocarboxamide)-imidazole (R04591, EC 6.3.2.6). Catalysed by phosphoribosylaminoimidazole carboxylase / phosphoribosylaminoimidazole-succinocarboxamide synthase: PAICS.
9. 1-(5'-Phosphoribosyl)-5-amino-4-(N-succinocarboxamide)-imidazole <=> 1-(5'-Phosphoribosyl)-5-amino-4-imidazolecarboxamide. 1-(5'-Phosphoribosyl)-5-amino-4-(N-succinocarboxamide)-imidazole <=> Fumarate + 1-(5'-Phosphoribosyl)-5-amino-4-imidazolecarboxamide (R04559, EC 4.3.2.2). Catalysed by adenylosuccinate lyase: ADSL (120234084).
10. 1-(5'-Phosphoribosyl)-5-amino-4-imidazolecarboxamide => 1-(5'-Phosphoribosyl)-5-formamido-4-imidazolecarboxamide. 10-Formyltetrahydrofolate + 1-(5'-Phosphoribosyl)-5-amino-4-imidazolecarboxamide <=> Tetrahydrofolate + 1-(5'-Phosphoribosyl)-5-formamido-4-imidazolecarboxamide (R04560, EC 2.1.2.3). Catalysed by phosphoribosylaminoimidazolecarboxamide formyltransferase / IMP cyclohydrolase: ATIC (120232428).
11. 1-(5'-Phosphoribosyl)-5-formamido-4-imidazolecarboxamide <=> IMP. IMP + H2O <=> 1-(5'-Phosphoribosyl)-5-formamido-4-imidazolecarboxamide (R01127, EC 3.5.4.10). Catalysed by phosphoribosylaminoimidazolecarboxamide formyltransferase / IMP cyclohydrolase: ATIC.

[Reaction sequence 2]
1. AMP => IMP. AMP + H2O <=> IMP + Ammonia (R00181, EC 3.5.4.6). Catalysed by AMP deaminase: AMPD3 (120240023), AMPD1 (120243087), AMPD2 (120244519).
2. IMP => Inosine. IMP + H2O <=> Inosine + Orthophosphate (R01126, EC 3.1.3.5). Catalysed by 5'-nucleotidase: NT5C1B (120225001), NT5C1A (120226399), NT5C (120228079), NT5M (120228713), 120236853, NT5C2 (120239575); 5'-nucleotidase: NT5E (120223447).
3. From the substrate of step 1: AMP => Adenosine. AMP + H2O <=> Adenosine + Orthophosphate (R00183, EC 3.1.3.5). Catalysed by 5'-nucleotidase: NT5C1B, NT5C1A, NT5C, NT5M, 120236853, NT5C2; 5'-nucleotidase: NT5E.
4. Adenosine => Inosine. Adenosine + H2O <=> Inosine + Ammonia (R01560, EC 3.5.4.4). Catalysed by adenosine deaminase: ADA (120242612); purine-nucleoside/S-methyl-5'-thioadenosine phosphorylase / adenosine deaminase: LACC1 (120244800); adenosine deaminase CECR1: ADA2 (120243761).
5. Inosine <=> Hypoxanthine. Inosine + Orthophosphate <=> Hypoxanthine + alpha-D-Ribose 1-phosphate (R01863, EC 2.4.2.1). Catalysed by purine-nucleoside phosphorylase: 120227649, PNP (120240483); purine-nucleoside/S-methyl-5'-thioadenosine phosphorylase / adenosine deaminase: LACC1.
6. Hypoxanthine => Xanthine. Hypoxanthine + NAD+ + H2O <=> Xanthine + NADH + H+ (R01768, EC 1.17.1.4). Catalysed by xanthine dehydrogenase/oxidase: XDH (120227484). Alternatively: Hypoxanthine + Oxygen + H2O <=> Xanthine + Hydrogen peroxide (R01769, EC 1.17.3.2). Catalysed by xanthine dehydrogenase/oxidase: XDH.
7. Xanthine => Urate. Xanthine + NAD+ + H2O <=> Urate + NADH + H+ (R02103, EC 1.17.1.4). Catalysed by xanthine dehydrogenase/oxidase: XDH. Alternatively: Xanthine + H2O + Oxygen <=> Urate + Hydrogen peroxide (R02107, EC 1.17.3.2). Catalysed by xanthine dehydrogenase/oxidase: XDH.

[Reaction sequence 3]
1. IMP => N6-(1,2-Dicarboxyethyl)-AMP. GTP + IMP + L-Aspartate <=> GDP + Orthophosphate + N6-(1,2-Dicarboxyethyl)-AMP (R01135, EC 6.3.4.4). Catalysed by adenylosuccinate synthase: ADSS2 (120235271), ADSS1 (120247768).
2. N6-(1,2-Dicarboxyethyl)-AMP => AMP. N6-(1,2-Dicarboxyethyl)-AMP <=> Fumarate + AMP (R01083, EC 4.3.2.2). Catalysed by adenylosuccinate lyase: ADSL.
3. AMP <=> ADP. ATP + AMP <=> 2 ADP (R00127, EC 2.7.4.3). Catalysed by adenylate kinase: AK7 (120223848), AK8 (120230061), AK1 (120230210), AK2 (120232072), AK4 (120232623), AK5 (120248640); adenylate kinase: AK6 (120247946); adenylate/nucleoside-diphosphate kinase: AK9 (120235200). Alternatively: Nucleoside triphosphate + AMP <=> NDP + ADP (R00333, EC 2.7.4.10). Catalysed by nucleoside-triphosphate--adenylate kinase: AK3 (120230975).
4. ADP <=> ATP. ATP + NDP <=> ADP + Nucleoside triphosphate (R00331, EC 2.7.4.6). Catalysed by nucleoside-diphosphate kinase: NME4 (120225155), 120229072, NME1 (120229073), NME6 (120229190), NME7 (120238232), NME3 (120241519); adenylate/nucleoside-diphosphate kinase: AK9.

[Reaction sequence 4]
1. IMP => Xanthosine 5'-phosphate. IMP + NAD+ + H2O <=> Xanthosine 5'-phosphate + NADH + H+ (R01130, EC 1.1.1.205). Catalysed by IMP dehydrogenase: IMPDH2 (120229200), IMPDH1 (120238765).
2. Xanthosine 5'-phosphate => GMP. ATP + Xanthosine 5'-phosphate + Ammonia <=> AMP + Diphosphate + GMP (R01230, EC 6.3.5.2). Catalysed by GMP synthase (glutamine-hydrolysing): GMPS (120234262). Alternatively: ATP + Xanthosine 5'-phosphate + L-Glutamine + H2O <=> AMP + Diphosphate + GMP + L-Glutamate (R01231, EC 6.3.5.2). Catalysed by GMP synthase (glutamine-hydrolysing): GMPS.
3. GMP <=> GDP. ATP + GMP <=> ADP + GDP (R00332, EC 2.7.4.8). Catalysed by guanylate kinase: GUK1 (120222448).
4. GDP <=> GTP. ATP + GDP <=> ADP + GTP (R00330, EC 2.7.4.6). Catalysed by nucleoside-diphosphate kinase: NME4, 120229072, NME1, NME6, NME7, NME3; adenylate/nucleoside-diphosphate kinase: AK9.

[Reaction sequence 5]
1. GMP => Guanosine. GMP + H2O <=> Guanosine + Orthophosphate (R01227, EC 3.1.3.5). Catalysed by 5'-nucleotidase: NT5C1B, NT5C1A, NT5C, NT5M, 120236853, NT5C2; 5'-nucleotidase: NT5E.
2. Guanosine <=> Guanine. Guanosine + Orthophosphate <=> Guanine + alpha-D-Ribose 1-phosphate (R02147, EC 2.4.2.1). Catalysed by purine-nucleoside phosphorylase: 120227649, PNP; purine-nucleoside/S-methyl-5'-thioadenosine phosphorylase / adenosine deaminase: LACC1.
3. Guanine => Xanthine. Guanine + H2O <=> Xanthine + Ammonia (R01676, EC 3.5.4.3). Catalysed by guanine deaminase: GDA (120238014).
4. Xanthine => Urate. Reaction R02103 (XDH), as in step 7 of reaction sequence 2. Alternatively: Reaction R02107 (XDH), as in step 7 of reaction sequence 2.

[Reaction sequence 6]
1. ADP => dADP. dADP + Thioredoxin disulfide + H2O <=> Thioredoxin + ADP (R02017, EC 1.17.4.1). Catalysed by ribonucleoside-diphosphate reductase subunit M1: RRM1 (120245133); ribonucleoside-diphosphate reductase subunit M2: RRM2 (120231146), RRM2B (120232876).
2. dADP <=> dATP. ATP + dADP <=> ADP + dATP (R01137, EC 2.7.4.6). Catalysed by nucleoside-diphosphate kinase: NME4, 120229072, NME1, NME6, NME7, NME3; adenylate/nucleoside-diphosphate kinase: AK9.
3. New starting compound: GDP => dGDP. dGDP + Thioredoxin disulfide + H2O <=> GDP + Thioredoxin (R02019, EC 1.17.4.1). Catalysed by ribonucleoside-diphosphate reductase subunit M1: RRM1; ribonucleoside-diphosphate reductase subunit M2: RRM2, RRM2B.
4. dGDP <=> dGTP. ATP + dGDP <=> ADP + dGTP (R01857, EC 2.7.4.6). Catalysed by nucleoside-diphosphate kinase: NME4, 120229072, NME1, NME6, NME7, NME3; adenylate/nucleoside-diphosphate kinase: AK9.
5. New starting compound: CDP => dCDP. dCDP + Thioredoxin disulfide + H2O <=> Thioredoxin + CDP (R02024, EC 1.17.4.1). Catalysed by ribonucleoside-diphosphate reductase subunit M1: RRM1; ribonucleoside-diphosphate reductase subunit M2: RRM2, RRM2B.
6. dCDP => dCTP. ATP + dCDP <=> ADP + dCTP (R02326, EC 2.7.4.6). Catalysed by nucleoside-diphosphate kinase: NME4, 120229072, NME1, NME6, NME7, NME3; adenylate/nucleoside-diphosphate kinase: AK9.
7. New starting compound: UDP => dUDP. dUDP + Thioredoxin disulfide + H2O <=> Thioredoxin + UDP (R02018, EC 1.17.4.1). Catalysed by ribonucleoside-diphosphate reductase subunit M1: RRM1; ribonucleoside-diphosphate reductase subunit M2: RRM2, RRM2B.
8. dUDP => dUTP. ATP + dUDP <=> ADP + dUTP (R02331, EC 2.7.4.6). Catalysed by nucleoside-diphosphate kinase: NME4, 120229072, NME1, NME6, NME7, NME3; adenylate/nucleoside-diphosphate kinase: AK9.

[Reaction sequence 7 (genes listed for only part of it)]
1. Xanthine => Urate. Reaction R02103 (XDH), as in step 7 of reaction sequence 2. Alternatively: Reaction R02107 (XDH), as in step 7 of reaction sequence 2.
2. Urate => 5-Hydroxyisourate. Urate + Oxygen + H2O <=> 5-Hydroxyisourate + Hydrogen peroxide (R02106, EC 1.7.3.3). Catalysed by urate oxidase: 120241661.
3. 5-Hydroxyisourate => 5-Hydroxy-2-oxo-4-ureido-2,5-dihydro-1H-imidazole-5-carboxylate. 5-Hydroxyisourate + H2O <=> 5-Hydroxy-2-oxo-4-ureido-2,5-dihydro-1H-imidazole-5-carboxylate (R06601, EC 3.5.2.17). Catalysed by 5-hydroxyisourate hydrolase: 120228501.
4. 5-Hydroxy-2-oxo-4-ureido-2,5-dihydro-1H-imidazole-5-carboxylate => (S)-Allantoin. 5-Hydroxy-2-oxo-4-ureido-2,5-dihydro-1H-imidazole-5-carboxylate <=> (S)-Allantoin + CO2 (R06604, EC 4.1.1.97). Catalysed by 2-oxo-4-hydroxy-4-carboxy-5-ureidoimidazoline decarboxylase: URAD (120246857).
5. (S)-Allantoin <=> Allantoate. Reaction R02425. No gene is listed for this step.
6. Allantoate <=> Urea. Allantoate + H2O <=> (S)-Ureidoglycolate + Urea (R02422, EC 3.5.3.4). Catalysed by allantoicase: ALLC (120248902).

[Further reactions]
- D-Ribose 5-phosphate => 5-Phospho-alpha-D-ribose 1-diphosphate. ATP + D-Ribose 5-phosphate <=> AMP + 5-Phospho-alpha-D-ribose 1-diphosphate (R01049, EC 2.7.6.1). Catalysed by ribose-phosphate pyrophosphokinase: 120225223, PRPS1 (120232674), PRPS2 (120233127).
- 1-(5'-Phosphoribosyl)-5-amino-4-imidazolecarboxamide <=> 5-Amino-4-imidazolecarboxyamide. 1-(5'-Phosphoribosyl)-5-amino-4-imidazolecarboxamide + Diphosphate <=> 5-Amino-4-imidazolecarboxyamide + 5-Phospho-alpha-D-ribose 1-diphosphate (R04378, EC 2.4.2.7). Catalysed by adenine phosphoribosyltransferase: APRT (120224732).
- Hypoxanthine => IMP. IMP + Diphosphate <=> Hypoxanthine + 5-Phospho-alpha-D-ribose 1-diphosphate (R01132, EC 2.4.2.8). Catalysed by hypoxanthine phosphoribosyltransferase: 120236270, HPRT1 (120236838).
- Adenine <=> Deoxyadenosine. Deoxyadenosine + Orthophosphate <=> Adenine + 2-Deoxy-D-ribose 1-phosphate (R02557, EC 2.4.2.1). Catalysed by purine-nucleoside phosphorylase: 120227649, PNP.
- Deoxyadenosine => dAMP. ATP + Deoxyadenosine <=> ADP + dAMP (R02089, EC 2.7.1.76). Catalysed by deoxycitidine/deoxyadenosine/deoxyguanosine kinase: DCK (120244947).
- dAMP <=> dADP. ATP + dAMP <=> ADP + dADP (R01547, EC 2.7.4.3). Catalysed by adenylate kinase: AK7, AK8, AK1, AK2, AK4, AK5; adenylate kinase: AK6; adenylate/nucleoside-diphosphate kinase: AK9.
- dAMP <=> Deoxyadenosine. dAMP + H2O <=> Deoxyadenosine + Orthophosphate (R02088, EC 3.1.3.5, 3.1.3.89). Catalysed by 5'-nucleotidase: NT5C1B, NT5C1A, NT5C, NT5M, 120236853, NT5C2; 5'-deoxynucleotidase: HDDC2 (120248893); 5'-nucleotidase: NT5E.
- Deoxyadenosine => Deoxyinosine. Deoxyadenosine + H2O <=> Deoxyinosine + Ammonia (R02556, EC 3.5.4.4). Catalysed by adenosine deaminase: ADA; adenosine deaminase CECR1: ADA2.
- Deoxyinosine <=> Hypoxanthine. Deoxyinosine + Orthophosphate <=> Hypoxanthine + 2-Deoxy-D-ribose 1-phosphate (R02748, EC 2.4.2.1). Catalysed by purine-nucleoside phosphorylase: 120227649, PNP.
- Adenine => 8-Hydroxyadenine. Adenine + NAD+ + H2O <=> 8-Hydroxyadenine + NADH + H+ (R12987, EC 1.17.1.4). Catalysed by xanthine dehydrogenase/oxidase: XDH.
- 8-Hydroxyadenine => 2,8-Dihydroxyadenine. 8-Hydroxyadenine + NAD+ + H2O <=> 2,8-Dihydroxyadenine + NADH + H+ (R12988, EC 1.17.1.4). Catalysed by xanthine dehydrogenase/oxidase: XDH.
- 8-Hydroxyadenine => 2,8-Dihydroxyadenine. 8-Hydroxyadenine + H2O + Oxygen <=> 2,8-Dihydroxyadenine + Hydrogen peroxide (R12990, EC 1.17.3.2). Catalysed by xanthine dehydrogenase/oxidase: XDH.
- Adenine => 8-Hydroxyadenine. Adenine + H2O + Oxygen <=> 8-Hydroxyadenine + Hydrogen peroxide (R12989, EC 1.17.3.2). Catalysed by xanthine dehydrogenase/oxidase: XDH.
- AMP <=> Adenine. AMP + Diphosphate <=> Adenine + 5-Phospho-alpha-D-ribose 1-diphosphate (R00190, EC 2.4.2.7). Catalysed by adenine phosphoribosyltransferase: APRT.
- Adenosine <=> AMP. ATP + Adenosine <=> ADP + AMP (R00185, EC 2.7.1.20). Catalysed by adenosine kinase: ADK (120233746).
- Adenosine <=> Adenine. Adenosine + Orthophosphate <=> Adenine + alpha-D-Ribose 1-phosphate (R01561, EC 2.4.2.1). Catalysed by purine-nucleoside phosphorylase: 120227649, PNP; purine-nucleoside/S-methyl-5'-thioadenosine phosphorylase / adenosine deaminase: LACC1.
- Xanthine => Xanthosine 5'-phosphate. Xanthosine 5'-phosphate + Diphosphate <=> Xanthine + 5-Phospho-alpha-D-ribose 1-diphosphate (R02142, EC 2.4.2.8). Catalysed by hypoxanthine phosphoribosyltransferase: 120236270, HPRT1.
- Xanthosine 5'-phosphate => Xanthosine. Xanthosine 5'-phosphate + H2O <=> Xanthosine + Orthophosphate (R02719, EC 3.1.3.5). Catalysed by 5'-nucleotidase: NT5C1B, NT5C1A, NT5C, NT5M, 120236853, NT5C2; 5'-nucleotidase: NT5E.
- Xanthosine <=> Xanthine. Xanthosine + Orthophosphate <=> Xanthine + alpha-D-Ribose 1-phosphate (R02297, EC 2.4.2.1). Catalysed by purine-nucleoside phosphorylase: 120227649, PNP.
- ADP => AMP. ADP + H2O <=> AMP + Orthophosphate (R00122, EC 3.6.1.5). Catalysed by apyrase: ENTPD8 (120222785), ENTPD1 (120230583), ENTPD3 (120235101).
- P1,P4-Bis(5'-adenosyl)tetraphosphate => ATP. P1,P4-Bis(5'-adenosyl)tetraphosphate + H2O <=> ATP + AMP (R00184, EC 3.6.1.17). Catalysed by bis(5'-nucleosidyl)-tetraphosphatase: NUDT2 (120241745).
- ATP => ADP. ATP + H2O <=> ADP + Orthophosphate (R00086, EC 3.6.1.15, 3.6.1.5, 3.6.1.-). Catalysed by adenosinetriphosphatase: ENTPD2 (120226437); apyrase: ENTPD8, ENTPD1, ENTPD3; nucleoside-triphosphatase: NTPCR (120242872).
- ATP => AMP. ATP + H2O <=> AMP + Diphosphate (R00087, EC 3.6.1.9). Catalysed by ectonucleotide pyrophosphatase/phosphodiesterase family member 1/3: ENPP3 (120237217), ENPP1 (120237247).
- ATP => 3',5'-Cyclic AMP. ATP <=> 3',5'-Cyclic AMP + Diphosphate (R00089, EC 4.6.1.1). Catalysed by adenylate cyclase 1: ADCY1 (120238897); adenylate cyclase 2: ADCY2 (120225093); adenylate cyclase 3: ADCY3 (120235801); adenylate cyclase 4: ADCY4 (120247005); adenylate cyclase 5: ADCY5 (120237362); adenylate cyclase 6: ADCY6 (120223032); adenylate cyclase 7: ADCY7 (120238226); adenylate cyclase 8: ADCY8 (120221853); adenylate cyclase 9: ADCY9 (120236476); adenylate cyclase 10: ADCY10 (120238262), 120238725.
- 3',5'-Cyclic AMP => AMP. 3',5'-Cyclic AMP + H2O <=> AMP (R00191, EC 3.1.4.17, 3.1.4.53). Catalysed by cAMP-specific phosphodiesterase 4: PDE4B (120232610), PDE4C (120239149), PDE4D (120239504), PDE4A (120244446); cGMP-inhibited 3',5'-cyclic phosphodiesterase B: PDE3B (120244989); dual 3',5'-cyclic-AMP and -GMP phosphodiesterase 11: 120224241; calcium/calmodulin-dependent 3',5'-cyclic nucleotide phosphodiesterase: PDE1B (120220032), PDE1A (120236707), PDE1C (120244567); cGMP-dependent 3',5'-cyclic phosphodiesterase: PDE2A (120245145); high affinity cAMP-specific 3',5'-cyclic phosphodiesterase 7: PDE7B (120222011), PDE7A (120241676); high affinity cAMP-specific and IBMX-insensitive 3',5'-cyclic phosphodiesterase 8: PDE8B (120240731), PDE8A (120248532); cAMP and cAMP-inhibited cGMP 3',5'-cyclic phosphodiesterase 10: PDE10A (120240702); cGMP-inhibited 3',5'-cyclic phosphodiesterase A: PDE3A (120243014).
- GMP => IMP. IMP + Ammonia + NADP+ <=> GMP + NADPH + H+ (R01134, EC 1.7.1.7). Catalysed by GMP reductase: GMPR (120244759), GMPR2 (120247024).
- Guanine => GMP. GMP + Diphosphate <=> Guanine + 5-Phospho-alpha-D-ribose 1-diphosphate (R01229, EC 2.4.2.8). Catalysed by hypoxanthine phosphoribosyltransferase: 120236270, HPRT1.
- GDP => GMP. GDP + H2O <=> GMP + Orthophosphate (R00328, EC 3.6.1.5, 3.6.1.6). Catalysed by apyrase: ENTPD8, ENTPD1, ENTPD3; ectonucleoside triphosphate diphosphohydrolase 5/6: ENTPD6 (120226244), ENTPD5 (120231963); soluble calcium-activated nucleotidase 1: CANT1 (120228156); ectonucleoside triphosphate diphosphohydrolase 4: ENTPD4 (120239466).
- dGTP => dGMP. dGTP + H2O <=> dGMP + Diphosphate (R01855, EC 3.6.1.-). Catalysed by XTP/dITP diphosphohydrolase: ITPA (120226416).
- dGMP <=> Deoxyguanosine. dGMP + H2O <=> Deoxyguanosine + Orthophosphate (R01968, EC 3.1.3.5, 3.1.3.89). Catalysed by 5'-nucleotidase: NT5C1B, NT5C1A, NT5C, NT5M, 120236853, NT5C2; 5'-deoxynucleotidase: HDDC2; 5'-nucleotidase: NT5E.
- Deoxyguanosine <=> dGMP. ATP + Deoxyguanosine <=> ADP + dGMP (R01967, EC 2.7.1.113). Catalysed by deoxycitidine/deoxyadenosine/deoxyguanosine kinase: DCK; deoxyguanosine kinase: DGUOK (120237016).
- dGMP <=> dGDP. ATP + dGMP <=> ADP + dGDP (R02090, EC 2.7.4.8). Catalysed by guanylate kinase: GUK1.
- N6-Succino-2-amino-2'-deoxyadenylate => dZMP. N6-Succino-2-amino-2'-deoxyadenylate <=> dZMP + Fumarate (R12851, EC 4.3.2.2). Catalysed by adenylosuccinate lyase: ADSL.
- dZMP => dZDP. dZMP + ATP <=> dZDP + ADP (R12852, EC 2.7.4.8). Catalysed by guanylate kinase: GUK1.
- dZDP => dZTP. dZDP + ATP <=> dZTP + ADP (R12853, EC 2.7.4.6). Catalysed by nucleoside-diphosphate kinase: NME4, 120229072, NME1, NME6, NME7, NME3.
- Deoxyguanosine <=> Guanine. Deoxyguanosine + Orthophosphate <=> Guanine + 2-Deoxy-D-ribose 1-phosphate (R01969, EC 2.4.2.1). Catalysed by purine-nucleoside phosphorylase: 120227649, PNP.
- GTP => GDP. GTP + H2O <=> GDP + Orthophosphate (R00335, EC 3.6.1.5). Catalysed by apyrase: ENTPD8, ENTPD1, ENTPD3.
- GTP => GMP. GTP + H2O <=> GMP + Diphosphate (R00426, EC 3.6.1.9). Catalysed by ectonucleotide pyrophosphatase/phosphodiesterase family member 1/3: ENPP3, ENPP1.
- Guanosine 3'-diphosphate 5'-triphosphate <=> Guanosine 3',5'-bis(diphosphate). Guanosine 3'-diphosphate 5'-triphosphate + H2O <=> Guanosine 3',5'-bis(diphosphate) + Orthophosphate (R03409, EC 3.6.1.11). Catalysed by exopolyphosphatase: PRUNE1 (120241293).
- Guanosine 3',5'-bis(diphosphate) <=> GDP. Guanosine 3',5'-bis(diphosphate) + H2O <=> GDP + Diphosphate (R00336, EC 3.1.7.2). Catalysed by guanosine-3',5'-bis(diphosphate) 3'-pyrophosphohydrolase: HDDC3 (120249030).
- GTP => 3',5'-Cyclic GMP. GTP <=> 3',5'-Cyclic GMP + Diphosphate (R00434, EC 4.6.1.1, 4.6.1.2). Catalysed by adenylate cyclase 1: ADCY1; adenylate cyclase 2: ADCY2; adenylate cyclase 3: ADCY3; adenylate cyclase 4: ADCY4; adenylate cyclase 5: ADCY5; adenylate cyclase 6: ADCY6; adenylate cyclase 7: ADCY7; adenylate cyclase 8: ADCY8; adenylate cyclase 9: ADCY9; adenylate cyclase 10: ADCY10, 120238725; guanylate cyclase soluble subunit alpha: GUCY1A1 (120221373), GUCY1A2 (120244223); guanylate cyclase soluble subunit beta: GUCY1B1 (120221378), 120234311; heat-stable enterotoxin receptor: GUCY2C (120236860); guanylate cyclase 2D/E: 120229599, GUCY2D (120231361); guanylate cyclase 2F: GUCY2F (120232673); atrial natriuretic peptide receptor 1: NPR1 (120221529); atrial natriuretic peptide receptor 2: NPR2 (120221304); guanylate cyclase 2G: 120235352.
- 3',5'-Cyclic GMP => GMP. 3',5'-Cyclic GMP + H2O <=> GMP (R01234, EC 3.1.4.17, 3.1.4.35). Catalysed by rod cGMP-specific 3',5'-cyclic phosphodiesterase subunit alpha: PDE6A (120236596); cGMP-inhibited 3',5'-cyclic phosphodiesterase B: PDE3B; dual 3',5'-cyclic-AMP and -GMP phosphodiesterase 11: 120224241; calcium/calmodulin-dependent 3',5'-cyclic nucleotide phosphodiesterase: PDE1B, PDE1A, PDE1C; rod cGMP-specific 3',5'-cyclic phosphodiesterase subunit beta: PDE6B (120222534); cone cGMP-specific 3',5'-cyclic phosphodiesterase subunit alpha': PDE6C (120230611); retinal rod rhodopsin-sensitive cGMP 3',5'-cyclic phosphodiesterase subunit delta: PDE6D (120233331); retinal rod rhodopsin-sensitive cGMP 3',5'-cyclic phosphodiesterase subunit gamma: PDE6G (120228155); retinal cone rhodopsin-sensitive cGMP 3',5'-cyclic phosphodiesterase subunit gamma: PDE6H (120236904); high affinity cGMP-specific 3',5'-cyclic phosphodiesterase 9: PDE9A (120240682); cGMP-specific 3',5'-cyclic phosphodiesterase: PDE5A (120246341); cGMP-dependent 3',5'-cyclic phosphodiesterase: PDE2A; cAMP and cAMP-inhibited cGMP 3',5'-cyclic phosphodiesterase 10: PDE10A; cGMP-inhibited 3',5'-cyclic phosphodiesterase A: PDE3A.
- GTP => P1,P4-Bis(5'-guanosyl) tetraphosphate. P1,P4-Bis(5'-guanosyl) tetraphosphate + H2O <=> GTP + GMP (R01232, EC 3.6.1.17). Catalysed by bis(5'-nucleosidyl)-tetraphosphatase: NUDT2.
- P1,P3-Bis(5'-adenosyl) triphosphate => ADP. P1,P3-Bis(5'-adenosyl) triphosphate + H2O <=> ADP + AMP (R00187, EC 3.6.1.29). Catalysed by bis(5'-adenosyl)-triphosphatase: FHIT (120247688); ectonucleotide pyrophosphatase/phosphodiesterase family member 4: ENPP4 (120231191).
- ITP => IDP. ITP + H2O <=> IDP + Orthophosphate (R00719, EC 3.6.1.5). Catalysed by apyrase: ENTPD8, ENTPD1, ENTPD3.
- IDP <=> ITP. ATP + IDP <=> ADP + ITP (R00722, EC 2.7.4.6). Catalysed by nucleoside-diphosphate kinase: NME4, 120229072, NME1, NME6, NME7, NME3; adenylate/nucleoside-diphosphate kinase: AK9.
- ITP => IMP. ITP + H2O <=> IMP + Diphosphate (R00720, EC 3.6.1.66). Catalysed by XTP/dITP diphosphohydrolase: ITPA.
- IDP => IMP. IDP + H2O <=> IMP + Orthophosphate (R00961, EC 3.6.1.5, 3.6.1.6, 3.6.1.64). Catalysed by apyrase: ENTPD8, ENTPD1, ENTPD3; ectonucleoside triphosphate diphosphohydrolase 5/6: ENTPD6, ENTPD5; soluble calcium-activated nucleotidase 1: CANT1; ectonucleoside triphosphate diphosphohydrolase 4: ENTPD4; U8 snoRNA-decapping enzyme: NUDT16 (120238464).
- ADP-ribose => D-Ribose 5-phosphate. ADP-ribose + H2O <=> AMP + D-Ribose 5-phosphate (R01054, EC 3.6.1.13, 3.6.1.53). Catalysed by manganese-dependent ADP-ribose/CDP-alcohol diphosphatase: ADPRM (120231401); ADP-ribose diphosphatase / 8-oxo-dGDP phosphatase / ADP-D-ribose pyrophosphorylase: NUDT5 (120241086); ADP-ribose diphosphatase: NUDT9 (120227017).
- alpha-D-Ribose 1-phosphate <=> D-Ribose 5-phosphate (R01057, EC 5.4.2.2, 5.4.2.7). Catalysed by phosphoglucomutase: PGM1 (120232637); phosphoglucomutase / phosphopentomutase: PGM2 (120228548).
- P1,P4-Bis(5'-xanthosyl) tetraphosphate => XTP. P1,P4-Bis(5'-xanthosyl) tetraphosphate + H2O <=> XTP + Xanthosine 5'-phosphate (R02805, EC 3.6.1.17). Catalysed by bis(5'-nucleosidyl)-tetraphosphatase: NUDT2.
- XTP => Xanthosine 5'-phosphate. XTP + H2O <=> Xanthosine 5'-phosphate + Diphosphate (R02720, EC 3.6.1.66). Catalysed by XTP/dITP diphosphohydrolase: ITPA.
- dIDP <=> dITP. ATP + dIDP <=> ADP + dITP (R03530, EC 2.7.4.6). Catalysed by nucleoside-diphosphate kinase: NME4, 120229072, NME1, NME6, NME7, NME3; adenylate/nucleoside-diphosphate kinase: AK9.
- dITP => 2'-Deoxyinosine 5'-phosphate. dITP + H2O <=> 2'-Deoxyinosine 5'-phosphate + Diphosphate (R03531, EC 3.6.1.66). Catalysed by XTP/dITP diphosphohydrolase: ITPA.
- dIDP => 2'-Deoxyinosine 5'-phosphate. dIDP + H2O <=> 2'-Deoxyinosine 5'-phosphate + Orthophosphate (R10235, EC 3.6.1.64). Catalysed by U8 snoRNA-decapping enzyme: NUDT16.
- Sulfate => Adenylyl sulfate. ATP + Sulfate <=> Diphosphate + Adenylyl sulfate (R00529, EC 2.7.7.4). Catalysed by 3'-phosphoadenosine 5'-phosphosulfate synthase: PAPSS2 (120235967), PAPSS1 (120236155).
- Adenylyl sulfate => 3'-Phosphoadenylyl sulfate. ATP + Adenylyl sulfate <=> ADP + 3'-Phosphoadenylyl sulfate (R00509, EC 2.7.1.25). Catalysed by 3'-phosphoadenosine 5'-phosphosulfate synthase: PAPSS2, PAPSS1.

The pathway described above: Purine metabolism - Hyaena hyaena (striped hyena)
KEGG pathway hhv00230
Class: Metabolism > Nucleotide metabolism

[Modules complete in this genome]
- De novo purine biosynthesis, PRPP + glutamine => IMP (M00048)
- Adenine ribonucleotide biosynthesis, IMP => ADP,ATP (M00049)
- Guanine ribonucleotide biosynthesis, IMP => GDP,GTP (M00050)
- Deoxyribonucleotide biosynthesis, ADP/GDP/CDP/UDP => dATP/dGTP/dCTP/dUTP (M00053)
- PRPP biosynthesis, ribose-5P => PRPP (M00005)
- Guanine ribonucleotide degradation, GMP => Urate (M00959)
- Adenine ribonucleotide degradation, AMP => Urate (M00958)
